Acylcarnitine 7-[(1R,2R,3R,5S)-3,5-dihydroxy-2-[(3S)-3-hydroxyoctyl]cyclopentyl]heptanoylcarnitine (SMP0123549, PW125005)

Organism: Homo sapiens
Category: Metabolite Pathway / Metabolic

Summary
7-[(1R,2R,3R,5S)-3,5-dihydroxy-2-[(3S)-3-hydroxyoctyl]cyclopentyl]heptanoylcarnitine is an acylcarnitine. The general role of acylcarnitines is to transport acyl-groups, organic acids and fatty acids, from the cytoplasm into the mitochondria so that they can be broken down to produce energy. As part of this process, 7-[(1R,2R,3R,5S)-3,5-dihydroxy-2-[(3S)-3-hydroxyoctyl]cyclopentyl]heptanoic acid is first transported into the cell via the long-chain fatty acid transport protein 1 (FATP1). Once inside the cell it undergoes a reaction to form an acyl-CoA derivative called 7-[(1R,2R,3R,5S)-3,5-dihydroxy-2-[(3S)-3-hydroxyoctyl]cyclopentyl]heptanoyl-CoA. This reaction is facilitated by the long-chain fatty-acid CoA ligase 1 protein, which adds a CoA moiety to appropriate acyl groups. Many acyl-CoA groups will then further react with other zwitterionic compounds such as carnitine (to form acylcarnitines) and amino acids (to form acyl amides). The carnitine needed to form acylcarnitines inside the cell is transported into the cell by the organic cation/carnitine transporter 2. In forming an acylcarnitine derivative, 7-[(1R,2R,3R,5S)-3,5-dihydroxy-2-[(3S)-3-hydroxyoctyl]cyclopentyl]heptanoyl-CoA reacts with L-carnitine to form 7-[(1R,2R,3R,5S)-3,5-dihydroxy-2-[(3S)-3-hydroxyoctyl]cyclopentyl]heptanoylcarnitine. This reaction is catalyzed by carnitine O-palmitoyltransferase. This enzyme resides in the mitochondrial outer membrane. While this reaction takes place, the 7-[(1R,2R,3R,5S)-3,5-dihydroxy-2-[(3S)-3-hydroxyoctyl]cyclopentyl]heptanoylcarnitine is moved into the mitochondrial intermembrane space. Following the reaction, the newly synthesized acylcarnitine is transported into the mitochondrial matrix by a mitochondrial carnitine/acylcarnitine carrier protein found in the mitochondrial inner membrane. Once in the matrix, 7-[(1R,2R,3R,5S)-3,5-dihydroxy-2-[(3S)-3-hydroxyoctyl]cyclopentyl]heptanoylcarnitine can react with the carnitine O-palmitoyltransferase 2 enzyme found in the mitochondrial inner membrane to once again form 7-[(1R,2R,3R,5S)-3,5-dihydroxy-2-[(3S)-3-hydroxyoctyl]cyclopentyl]heptanoyl-CoA and L-carnitine. 7-[(1R,2R,3R,5S)-3,5-dihydroxy-2-[(3S)-3-hydroxyoctyl]cyclopentyl]heptanoyl-CoA then enters into the mitochondrial beta-oxidation pathway to form aceytl-CoA. Acetyl-CoA can go on to enter the TCA cycle, or it can react with L-carnitine to form L-acetylcarnitine in a reaction catalyzed by Carnitine O-acetyltransferase. This reaction can occur in both directions, and L-acetylcarnitine and CoA can react to form acetyl-CoA and L-carnitine in certain circumstances. Finally, acetyl-CoA in the cytosol can be catalyzed by acetyl-CoA carboxylase 1 to form malonyl-CoA, which inhibits the action of carnitine O-palmitoyltransferase 1, thereby preventing 7-[(1R,2R,3R,5S)-3,5-dihydroxy-2-[(3S)-3-hydroxyoctyl]cyclopentyl]heptanoylcarnitine from forming and thereby preventing it from being transported into the mitochondria.

Proteins
Carnitine O-palmitoyltransferase 1, liver isoform (CPT1A, P50416); Long-chain fatty acid transport protein 1 (SLC27A1, Q6PCB7); Mitochondrial carnitine/acylcarnitine carrier protein (SLC25A20, O43772); Long-chain-fatty-acid--CoA ligase 1 (ACSL1, P33121); Acetyl-CoA carboxylase 1 (ACACA, Q13085); Malonyl-CoA decarboxylase, mitochondrial (MLYCD, O95822); Carnitine O-palmitoyltransferase 2, mitochondrial (CPT2, P23786); Carnitine O-acetyltransferase (CRAT, P43155); Transporter

Genes in the diagram
SLC22A5

Compounds and other labels in the diagram
Acetyl-CoA; Adenosine monophosphate; Adenosine triphosphate; Biotin; Carbon dioxide; Coenzyme A; Fatty Acids; L-Acetylcarnitine; L-Carnitine; Magnesium; Malonyl-CoA; Manganese; Pyrophosphate

Reactions among these elements
1. Malonyl-CoA => Acetyl-CoA + Carbon dioxide; catalysed by Malonyl-CoA decarboxylase, mitochondrial (MLYCD)
2. Acetyl-CoA + L-Carnitine <=> L-Acetylcarnitine + Coenzyme A; catalysed by Carnitine O-acetyltransferase (CRAT)
3. L-Acetylcarnitine + L-Carnitine => Acetyl-CoA + Coenzyme A; catalysed by Carnitine O-acetyltransferase (CRAT)
4. Acetyl-CoA => Malonyl-CoA; catalysed by Acetyl-CoA carboxylase 1 (ACACA)

References
PMID 1607358, PMID 8584017, PMID 14702039, PMID 12189492, PMID 7892212